Organism: Lonchura striata. Proteins placed by automatic annotation (unreviewed entries).

Sub-pathway: 5-phospho-alpha-D-ribose 1-diphosphate from D-ribose 5-phosphate (route I)
Step 1 of 1: ribose-phosphate diphosphokinase (EC 2.7.6.1). Genes: PRPS2 (RLOC_00006936, A0A218UJK5)
  D-ribose 5-phosphate + ATP = 5-phospho-alpha-D-ribose 1-diphosphate + AMP + H(+) [RHEA:15609]

Not placed at a step:
Other members. Genes: PRPS1 (RLOC_00004912, A0A218ULN7)

Pathway: 5-phospho-alpha-D-ribose 1-diphosphate biosynthesis (metabolic intermediate biosynthesis) in Lonchura striata.
